Organism: Paraburkholderia megapolitana. Proteins placed by automatic annotation (unreviewed entries).

Member: glucose-1-phosphate adenylyltransferase (EC 2.7.7.27). Genes: glgC (SAMN05192543_111117, A0A1I3UBC8)
  alpha-D-glucose 1-phosphate + ATP + H(+) = ADP-alpha-D-glucose + diphosphate [RHEA:12120]
Member: starch synthase (EC 2.4.1.21). Genes: glgA (SAMN05192543_111118, A0A1I3UGG4)
  [(1->4)-alpha-D-glucosyl](n) + ADP-alpha-D-glucose = [(1->4)-alpha-D-glucosyl](n+1) + ADP + H(+) [RHEA:18189]
Other members. Genes: glgB (SAMN05192543_104524, A0A1I3LQ28)

Pathway: glycogen biosynthesis (glycan biosynthesis) in Paraburkholderia megapolitana.
